Organism: Oryza nivara
Source: OnivaraCyc enzyme list, placed on PMN pathways by enzyme name (computationally predicted pathway/genome database)

Reactions in order:
1. geranyl diphosphate + 3-methylbut-3-en-1-yl diphosphate => (2E,6E)-farnesyl diphosphate + diphosphate (EC 2.5.1.10)
   enzyme: farnesyl diphosphate synthase, encoded by ONIVA02G22830, ONIVA01G31860, ONIVA05G25580, ONIVA07G18410
2. (2E,6E)-farnesyl diphosphate + 3-methylbut-3-en-1-yl diphosphate => 2-cis,6-trans,10-trans-geranylgeranyl diphosphate + diphosphate (EC 2.5.1)
   no enzyme is linked to this step in the database
3. a di-trans, poly-cis-polyisoprenyl diphosphate + 3-methylbut-3-en-1-yl diphosphate => diphosphate + a di-trans, poly-cis-polyisoprenyl diphosphate (EC 2.5.1)
   no enzyme is linked to this step in the database
   follows step 1
4. an all-trans-polyisoprenyl diphosphate + 3-methylbut-3-en-1-yl diphosphate => an all-trans-polyisoprenyl diphosphate + diphosphate (EC 2.5.1)
   no enzyme is linked to this step in the database
   follows step 1

Genes (4): ONIVA02G22830, ONIVA01G31860, ONIVA05G25580, ONIVA07G18410

Pathway name: polyisoprenoid biosynthesis

Identifier: PWYQT-4449
Pathway class: Cofactor, Carrier, and Vitamin Biosynthesis
Linked pathways: geranyl diphosphate -> geranyl diphosphate biosynthesis; all-trans-nonaprenyl diphosphate -> plastoquinol-9 biosynthesis I

Summary (from the reference record of this pathway):
General Information: Polyisoprenoid alcohols, such as polyisoprenols, are ubiquitous (even though they can be minor components) in membranes of most living organisms from bacteria, plants and mammals. They are hydrophobic linear polymers, consisting of up to twenty isoprene residues or a hundred carbon atoms (or many more in plants especially), linked head-to-tail, with a hydroxy group at one end (α-residue) and a hydrogen atom at the other (ω-end). In, polyprenols the α-residue has a double bond, which distinguishes them from the a dolichols (or dihydropolyprenols) where the double bond in the α-residue is hydroxylated. Polyisoprenoid alcohols are further differentiated by the geometrical configuration of the double bonds into three subgroups: (i) ω-di-trans-poly-cis-α, ω-tri-trans-poly-cis-α (rubber) (both subgroups are represented by the a cis,trans-polyisoprenyl diphosphate branch of this pathway), and ω-all-trans-α (an all-trans-polyisoprenyl diphosphate branch). For many years, it was assumed that polyprenols were only present in bacteria and plants, especially photosynthetic tissues, whereas dolichols were found in mammals or yeasts, but it is now known that dolichols can also occur at low levels in bacteria and plants and polyprenols in animal cells. Within a given species, components of one chain-length may predominate, but other homologues are usually present. The chain length of the main polyisoprenoid alcohols varies from 11 isoprene units in eubacteria, to 16 or 17 in Drosophila, 15 and 16 in yeasts, 19 in hamsters and 20 in pigs and humans. In plants, the range is from 8 to 22 units, but some species of plant have an additional class of polyprenols with up to 5000 units (rubbers [PMID 10803889]). In tissues, polyisoprenoid alcohols can be present in the free form, esterified with acetate or fatty acids, phosphorylated or monoglycosylated phosphorylated (various forms), depending on species and tissue. In Arabidopsis and many other higher plants, one of the most common trans-polyisoprenol is all-trans-nonaprenyl diphosphate, which contains nine isoprene units and is essential in the biosynthesis of plant quinones, such as ubiquinone-9 (UQ-9) and plastoquinone-9 (PQ-9) [PMID 12437513]. Plastoquinone and ubiquinone are known to be major prenylquinones in plants. Plastoquinone is essential for photosynthetic electron transfer in the chloroplast and ubiquinone is essential for respiratory electron transfer in the mitochondrion. Both quinones have the isoprenylated tail in the quinone structure moiety and the length of the prenyl side chain differs between species. Most plants possess nine or 10 units of the isoprenoid side chain of plastoquinone and ubiquinone: Arabidopsis contains PQ-9 and UQ-9. Two polyprenyl diphosphate synthases catalyzing this reaction have been identified in Arabidopsis (SPS1 and SPS2). SPS1 was shown to catalyze the formation of a range of polyprenyl diphosphate products when incubated in the presence of isopentenyl diphosphate and (2E,6E)-farnesyl diphosphate or geranylgeranyl diphosphate [PMID 15653808].
